One subsystem of phaeogem Laminaria digitata MALE, a genome-scale metabolic model of Laminaria digitata: 3 reactions and 1 gene.

reaction | equation | compartment | EC | gene rule | PMID
3'-phospho-5'-adenylyl sulfate:[dermatan]-N-acetyl-D-galactosamine 4-sulfotransferase | dermatan-[core protein] + 3'-phosphoadenylyl-sulfate → [dermatan sulfate] containing 4-O-sulfo-N-acetyl-D-galactosamine + adenosine 3',5'-bisphosphate + H+ | cytosol | - | L_digitata_M_contig33287_1_1 | -
RXN-22504 | 3'-phosphoadenylyl-sulfate + [dermatan-sulfate] containing 2-O-sulfo-α-L-iduronate → H+ + dermatan sulfate containing 4-O-sulfo-N-acetyl-D-galactosamine and L-iduronate 2-O-sulfate + adenosine 3',5'-bisphosphate | cytosol | - | L_digitata_M_contig33287_1_1 | -
3'-phosphoadenylyl-sulfate:[dermatan]-4-O-sulfo-N-acetyl-D-galactosamine 6-O-sulfotransferase | dermatan sulfate containing 4-O-sulfo-N-acetyl-D-galactosamine and L-iduronate 2-O-sulfate + 3'-phosphoadenylyl-sulfate → dermatan sulfate containing 4,6-di-O-sulfo-N-acetyl-D-galactosamine and L-iduronate 2-O-sulfate + adenosine 3',5'-bisphosphate + H+ | cytosol | - | L_digitata_M_contig33287_1_1 | -

Subsystem: dermatan sulfate biosynthesis